phosphatidic acid synthesis, chloroplast in Chlorella ohadii
Subsystem of Chlorella Ohadii GEM (fayazsoleymani/c_ohadii_GEM), a genome-scale metabolic model of Chlorella ohadii. It holds 3 reactions and 1 gene.

reaction | equation | compartment | EC | gene rule | PMID
1-acyl-sn-glycerol-3-phosphate acyltransferase | Palmitoyl-ACPs + 1-palmitoyl-sn-glycerol 3-phosphate => [GP1001] PA(16:0/16:0), prokaryotic + Acyl-carrier protein | chloroplast | - | KAI7838407.1 | -
1-acyl-sn-glycerol-3-phosphate acyltransferase | [GP1005] LPA(18:1(9Z)/0:0), prokaryotic + Palmitoyl-ACPs => [GP1001] PA(18:1(9Z)/16:0), prokaryotic + Acyl-carrier protein | chloroplast | - | KAI7838407.1 | -
1-acyl-sn-glycerol-3-phosphate acyltransferase | [GP1005] LPA(18:0/0:0), prokaryotic + Palmitoyl-ACPs => [GP1001] PA(16:0/18:0), prokaryotic + Acyl-carrier protein | chloroplast | - | KAI7838407.1 | -